Coenzyme A biosynthesis in Rhodococcus oxybenzonivorans

Class: Cofactor biosynthesis. Proteins placed by automatic annotation (unreviewed entries).

Sub-pathway: CoA from (R)-pantothenate
Step 1 of 5: pantothenate kinase (EC 2.7.1.33). Genes: coaX (CBI38_03650, A0A2S2BQE2), coaA (CBI38_22030, A0A2S2BYW8)
  (R)-pantothenate + ATP = (R)-4'-phosphopantothenate + ADP + H(+) [RHEA:16373]
Step 3 of 5: phosphopantothenoylcysteine decarboxylase (EC 4.1.1.36); phosphopantothenate--cysteine ligase (CTP) (EC 6.3.2.5). Genes: coaBC (CBI38_15950, A0A2S2BW52)
  N-[(R)-4-phosphopantothenoyl]-L-cysteine + H(+) = (R)-4'-phosphopantetheine + CO2 [RHEA:16793]
  (R)-4'-phosphopantothenate + L-cysteine + CTP = N-[(R)-4-phosphopantothenoyl]-L-cysteine + CMP + diphosphate + H(+) [RHEA:19397]
Step 4 of 5: pantetheine-phosphate adenylyltransferase (EC 2.7.7.3). Genes: coaD (CBI38_18185, A0A2S2BX34)
  (R)-4'-phosphopantetheine + ATP + H(+) = 3'-dephospho-CoA + diphosphate [RHEA:19801]
Step 5 of 5: dephospho-CoA kinase (EC 2.7.1.24). Genes: coaE (CBI38_12980, A0A2S2C3R7)
  3'-dephospho-CoA + ATP = ADP + CoA + H(+) [RHEA:18245]
